Organism: Clostridium kluyveri DSM 555. Proteins placed by automatic annotation (unreviewed entries).

Sub-pathway: L-valine from pyruvate
Step 1 of 4: acetolactate synthase (EC 2.2.1.6). Genes: ilvB2 (CKL_2103, A5MZ19), ilvB1 (CKL_1081, A5N742), ilvH (CKL_1617, A5N8M8), ilvI (CKL_1618, A5N8M9)
  2 pyruvate + H(+) = (2S)-2-acetolactate + CO2 [RHEA:25249]
Step 2 of 4: ketol-acid reductoisomerase (NADP(+)) (EC 1.1.1.86); ketol-acid reductoisomerase [NAD(P)(+)] (EC 1.1.1.383). Genes: ilvC (CKL_1080, A5N741), ilvC (CKL_1089, A5N750)
  (2R)-2,3-dihydroxy-3-methylbutanoate + NADP(+) = (2S)-2-acetolactate + NADPH + H(+) [RHEA:22068]
  (2R,3R)-2,3-dihydroxy-3-methylpentanoate + NADP(+) = (S)-2-ethyl-2-hydroxy-3-oxobutanoate + NADPH + H(+) [RHEA:13493]
Step 4 of 4: branched-chain-amino-acid transaminase (EC 2.6.1.42). Genes: ilvE3 (CKL_3620, A5N3B4)
  L-isoleucine + 2-oxoglutarate = (S)-3-methyl-2-oxopentanoate + L-glutamate [RHEA:24801]
  L-valine + 2-oxoglutarate = 3-methyl-2-oxobutanoate + L-glutamate [RHEA:24813]
  L-leucine + 2-oxoglutarate = 4-methyl-2-oxopentanoate + L-glutamate [RHEA:18321]

Pathway: L-valine biosynthesis (amino-acid biosynthesis) in Clostridium kluyveri DSM 555.
